# Protein homeostasis > proteolysis > serine-type peptidase activities > S8-class protease (subtilisin) families > protease (SBT3)

Organism: Spirodela polyrhiza
Source: MapMan bin assignment (PLAZA 5.0)

Genes assigned to this bin (1):
- Spipo1G0104500

Identifier: 19.4.2.1.3
Parent bin: Protein homeostasis > proteolysis > serine-type peptidase activities > S8-class protease (subtilisin) families
